Regulon: LOC104243620 targets
Species: Nicotiana sylvestris
Database: PlantRegMap

Genes with the motif in their promoter (1708):
LOC104214953, LOC104232516, LOC104230210, LOC104226209, LOC104246139, LOC104211515, LOC104242654, LOC104240910, LOC104226126, LOC104227246, LOC104240239, LOC104245724, LOC104226568, LOC104211482, LOC104219439, LOC104215898, LOC104246618, LOC104243233, LOC104237157, LOC104245947, LOC104219998, LOC104247809, LOC104211761, LOC104216221, LOC104219056,
LOC104237062, LOC104228336, LOC104235930, LOC104219496, LOC104230164, LOC104214839, LOC104237108, LOC104233405, LOC104209986, LOC104210000, LOC104235615, LOC104239418, LOC104216321, LOC104249822, LOC104224248, LOC104215052, LOC104225643, LOC104218130, LOC104241830, LOC104222434, LOC104240789, LOC104249931, TRNAI-AAU, LOC104244071, LOC104248477,
LOC104218927, LOC104245144, LOC104241072, LOC104238038, LOC104242697, LOC104226113, LOC104220071, LOC104234454, LOC104216612, LOC104211428, LOC104232886, LOC104235514, LOC104214427, LOC104218669, LOC104227541, LOC104244534, LOC104246735, LOC104247116, LOC104249660, LOC104230331, LOC104245177, LOC104216336, LOC104215093, LOC104241718, LOC104249608,
LOC104227905, LOC104216059, LOC104212503, LOC104238679, LOC104248629, LOC104245448, LOC104229459, LOC104216780, LOC104230761, LOC104236197, LOC104216449, LOC104234901, LOC104215229, LOC104232596, LOC104217050, LOC104245227, LOC104214460, LOC104228305, LOC104217553, LOC104234624, LOC104233494, LOC104238999, LOC104228827, LOC104250189, LOC104229797,
LOC104228699, LOC104221291, LOC104216986, LOC104229028, LOC104245426, LOC104230962, LOC104230916, LOC104224641, LOC104210638, LOC104229170, LOC104248949, LOC104222629, LOC104230930, LOC104250044, LOC104234492, LOC104243973, LOC104225271, LOC104236123, LOC104231674, LOC104244239, LOC104237275, LOC104226421, LOC104239564, LOC104225921, LOC104229808,
LOC104246384, LOC104231868, LOC104215026, LOC104248059, LOC104242455, LOC104230812, LOC104231956, LOC104225485, LOC104223848, LOC104222983, LOC104235769, LOC104229815, LOC104230642, LOC104240435, LOC104247672, LOC104222551, LOC104220638, LOC104232709, LOC104231121, LOC104248125, LOC104213430, LOC104241865, LOC104218393, LOC104239495, LOC104230663,
LOC104232466, LOC104246153, LOC104245104, LOC104241967, LOC104246392, LOC104243905, LOC104236530, LOC104215927, LOC104220994, LOC104239057, LOC104231292, LOC104236840, LOC104222833, LOC104227422, LOC104235834, LOC104240984, trnL, LOC104239624, LOC104218757, LOC104249161, LOC104237597, LOC104246762, LOC104246633, LOC104214327, LOC104225232,
LOC104215416, LOC104233013, LOC104231172, LOC104245840, LOC104225093, LOC104217027, LOC104218292, LOC104235313, LOC104222593, LOC104219253, LOC104249425, LOC104212526, LOC104250201, LOC104225761, LOC104212843, LOC104229127, LOC104220175, LOC104247602, LOC104238638, LOC104210338, LOC104217186, LOC104239586, LOC104223961, LOC104248474, LOC104246032,
LOC104231980, LOC104217385, LOC104221497, LOC104219004, LOC104211145, LOC104239961, LOC104233002, LOC104216822, LOC104237030, LOC104248173, LOC104241543, LOC104234747, LOC104243392, LOC104241785, LOC104241006, LOC104244111, LOC104220835, LOC104229258, LOC104232458, LOC104232353, LOC104248440, LOC104230517, LOC104245360, LOC104246871, LOC104244360,
LOC104224491, LOC104210210, LOC104220101, LOC104216357, LOC104236208, LOC104213916, LOC104219639, LOC104232350, LOC104224742, LOC104247897, LOC104219614, LOC104235772, LOC104242165, LOC104220850, LOC104228628, LOC104244309, LOC104215122, LOC104246433, LOC104235392, LOC104224072, LOC104243377, LOC104242414, LOC104247656, LOC104220463, LOC104222197,
LOC104248537, LOC104226828, LOC104249674, TRNAI-UAU, LOC104220126, LOC104232765, LOC104210162, LOC104211532, LOC104246576, LOC104223588, LOC104224776, LOC104242981, LOC104250110, LOC104217759, LOC104230302, TRNAR-CCG, LOC104219569, LOC104233783, LOC104248389, LOC104230087, LOC104232649, LOC104232704, LOC104221724, ndhF, LOC104219298,
LOC104213005, LOC104229322, LOC104226703, LOC104235789, LOC104230304, LOC104236126, LOC104220372, LOC104234435, LOC104247665, LOC104243912, LOC104242748, LOC104237521, LOC104236551, LOC104233904, LOC104226928, LOC104210905, LOC104245533, LOC104217895, LOC104249444, LOC104237801, LOC104233922, LOC104249263, LOC104220199, LOC104243079, LOC104222970,
LOC104212985, LOC104246904, TRNAN-GUU, LOC104229842, LOC104224777, LOC104236880, LOC104216183, LOC104238954, LOC104225150, LOC104223937, LOC104249287, LOC104232234, LOC104233154, LOC104241620, LOC104244000, LOC104242871, LOC104216650, LOC104232501, LOC104230446, LOC104235572, LOC104211748, LOC104212855, LOC104224646, LOC104238237, LOC104244835,
LOC104248046, LOC104242244, LOC104246368, LOC104225434, LOC104248946, LOC104220536, LOC104218422, LOC104238221, LOC104248393, LOC104247412, LOC104235243, LOC104228075, LOC104215936, LOC104246146, LOC104229504, LOC104227499, LOC104231630, LOC104246287, LOC104214164, LOC104233829, LOC104228007, LOC104244053, LOC104217908, LOC104228732, LOC104216119,
LOC104233125, LOC104214496, LOC104221762, LOC104242256, LOC104219458, LOC104237453, LOC104241632, LOC104219162, LOC104230020, LOC104227229, LOC104235614, LOC104249750, LOC104230859, LOC104239415, LOC104228900, LOC104246847, LOC104241299, LOC104240993, LOC104230447, LOC104234344, LOC104243811, LOC104214507, LOC104214016, LOC104218237, LOC104248227,
LOC104224299, LOC104246009, LOC104235972, LOC104234044, LOC104222986, LOC104235640, LOC104241743, LOC104227001, LOC104211038, LOC104218368, LOC104221068, LOC104213785, LOC104249176, LOC104219593, LOC104233857, LOC104229360, LOC104235020, LOC104216644, LOC104234247, LOC104219698, LOC104229137, LOC104240479, LOC104226905, LOC104224649, LOC104224319,
LOC104235055, LOC104246690, LOC104211653, LOC104223756, LOC104230024, LOC104223568, LOC104220959, LOC104229540, LOC104243401, LOC104234524, LOC104227773, LOC104250007, LOC104227227, LOC104245057, LOC104211123, LOC104235955, LOC104236032, LOC104235813, LOC104233155, LOC104226117, LOC104212271, LOC104226183, LOC104232291, LOC104212674, LOC104239225,
LOC104237140, LOC104216879, TRNAL-CAA, LOC104216088, LOC104231931, LOC104235163, LOC104216072, LOC104229172, LOC104228323, LOC104216488, LOC104247574, LOC104234565, LOC104235949, LOC104244376, LOC104243283, LOC104221147, LOC104227642, LOC104224378, LOC104245859, LOC104211800, LOC104226322, LOC104233626, LOC104246596, LOC104226478, LOC104228776,
LOC104242973, LOC104231133, LOC104249216, LOC104214294, LOC104226833, LOC104219237, LOC104221640, LOC104225188, LOC104249160, LOC104211711, LOC104215309, LOC104221357, LOC104233029, LOC104211512, LOC104231760, LOC104213807, LOC104216724, LOC104240402, LOC104248848, LOC104227871, LOC104242230, LOC104213479, LOC104231123, LOC104225341, LOC104238752,
LOC104243918, LOC104240734, LOC104238461, LOC104234801, LOC104244808, LOC104232921, LOC104239611, LOC104228186, LOC104233121, LOC104247979, LOC104235429, LOC104230338, LOC104234285, LOC104240056, LOC104230465, LOC104222481, LOC104231832, LOC104223804, LOC104244182, LOC104238793, TRNAT-UGU, LOC104247243, LOC104241854, LOC104249930, LOC104242459,
LOC104241875, LOC104234370, LOC104237543, LOC104238828, LOC104249426, LOC104230259, LOC104238292, LOC104247268, LOC104244744, LOC104226497, LOC104232415, LOC104218623, LOC104243621, LOC104237618, LOC104212294, LOC104242526, LOC104226099, LOC104219031, LOC104217024, LOC104213770, LOC104230882, LOC104247657, LOC104236910, LOC104228127, LOC104240327,
LOC104210377, LOC104248045, LOC104245136, LOC104231595, LOC104218255, LOC104213927, LOC104215986, LOC104214421, LOC104225572, LOC104232374, LOC104241810, LOC104225447, LOC104235441, LOC104227620, LOC104224975, LOC104229650, LOC104232740, LOC104221070, LOC104239106, LOC104236382, LOC104247670, LOC104219878, LOC104221950, LOC104225407, LOC104230546,
LOC104219267, LOC104226668, LOC104231526, LOC104218004, LOC104220737, LOC104212182, LOC104213613, LOC104215292, LOC104220535, LOC104228450, LOC104237040, LOC104218637, LOC104212242, LOC104214484, LOC104213374, LOC104243766, LOC104223539, LOC104222848, LOC104218344, LOC104244345, LOC104248008, TRNAS-GGA, LOC104245285, LOC104245596, LOC104236893,
LOC104241507, LOC104238059, LOC104236674, LOC104214328, LOC104238957, LOC104236514, LOC104211899, LOC104238633, LOC104242072, LOC104229869, LOC104248169, LOC104220615, LOC104247870, LOC104244328, LOC104245786, LOC104227103, LOC104246518, LOC104226435, LOC104246817, LOC104230522, LOC104248800, LOC104236544, LOC104226359, LOC104230747, LOC104237732,
LOC104218469, TRNAS-AGA, LOC104222658, LOC104216573, LOC104235198, LOC104248214, LOC104218359, LOC104215063, LOC104226496, LOC104223790, LOC104225241, LOC104218100, LOC104250174, LOC104210632, LOC104244444, LOC104216198, LOC104218855, LOC104239967, LOC104212890, LOC104243962, LOC104213161, LOC104215838, LOC104213903, LOC104212252, LOC104229946,
LOC104221981, LOC104212617, LOC104248117, LOC104221598, LOC104225850, LOC104222463, LOC104246128, LOC104236006, LOC104219363, LOC104234935, LOC104244195, LOC104220886, LOC104249835, LOC104245941, LOC104249267, LOC104227051, LOC104220996, LOC104234260, LOC104221150, LOC104232818, LOC104210443, LOC104234696, LOC104233206, LOC104241240, LOC104238648,
TRNAQ-CUG, LOC104222624, LOC104245712, LOC104233183, LOC104239603, LOC104248261, LOC104222497, LOC104218159, LOC104229176, LOC104241077, LOC104211814, LOC104216147, LOC104230967, TRNAC-GCA, LOC104223103, LOC104213477, LOC104238523, LOC104247499, LOC104226569, LOC104218285, LOC104231381, LOC104240042, LOC104223472, LOC104246108, LOC104224301,
LOC104210974, LOC104234562, LOC104247403, LOC104210775, LOC104247689, LOC104242873, LOC104240715, LOC104232293, LOC104224989, LOC104241125, LOC104238477, LOC104226561, LOC104220331, LOC104233436, LOC104229398, LOC104232843, LOC104243830, LOC104244142, LOC104215987, LOC104226259, LOC104214035, LOC104220682, LOC104213575, LOC104239971, LOC104237747,
LOC104241685, LOC104226910, LOC104220518, LOC104246233, LOC104246856, LOC104236533, LOC104220905, LOC104244431, LOC104215731, LOC104227235, LOC104234825, LOC104235591, LOC104226395, LOC104247851, LOC104237386, LOC104249939, LOC104230849, LOC104227210, LOC104237776, LOC104212667, LOC104228314, TRNAR-UCU, LOC104229114, LOC104210171, LOC104241946,
LOC104243333, LOC104241195, LOC104232035, LOC104223582, LOC104233872, LOC104214337, LOC104225087, TRNAW-CCA, LOC104219002, TRNAA-AGC, LOC104216642, LOC104223815, LOC104245199, LOC104234672, LOC104238869, LOC104242655, LOC104233779, LOC104211397, LOC104236650, LOC104249100, LOC104223243, LOC104231004, LOC104239888, LOC104242552, LOC104235273,
LOC104244829, LOC104222864, LOC104247573, LOC104246446, LOC104222019, LOC104244426, LOC104222774, LOC104248587, LOC104222813, LOC104222798, LOC104237146, LOC104236701, LOC104234107, LOC104213179, LOC104219141, LOC104211534, LOC104222776, LOC104210689, LOC104222895, LOC104216324, LOC104235045, LOC104219163, LOC104227261, LOC104235767, LOC104230236,
LOC104249811, LOC104218758, LOC104233733, LOC104235692, LOC104223478, LOC104236439, LOC104214557, LOC104235951, LOC104235228, LOC104249724, LOC104220024, LOC104230508, LOC104234332, LOC104230080, LOC104250086, LOC104243639, LOC104210897, LOC104216146, LOC104218105, LOC104248248, LOC104218141, LOC104229390, LOC104237296, LOC104241055, LOC104242409,
LOC104226588, LOC104234232, LOC104223474, LOC104249415, LOC104225114, LOC104233603, LOC104223886, LOC104210009, LOC104223254, LOC104235455, LOC104243836, LOC104220935, LOC104226028, LOC104219113, LOC104220169, LOC104241775, LOC104235495, LOC104234439, LOC104241011, LOC104249852, LOC104242462, LOC104218330, LOC104224213, LOC104234163, LOC104240499,
LOC104226210, LOC104213889, LOC104212691, LOC104244288, LOC104233724, LOC104231241, LOC104217916, LOC104234159, LOC104217542, LOC104218749, LOC104235989, LOC104243104, LOC104235119, LOC104242521, LOC104240108, LOC104235149, LOC104239760, LOC104229827, LOC104212120, LOC104228246, LOC104221331, LOC104215032, LOC104210306, LOC104220508, LOC104228384,
LOC104217300, LOC104225092, ndhB, LOC104247436, LOC104239136, LOC104221937, LOC104228098, LOC104249843, LOC104211238, LOC104246763, LOC104237242, LOC104219176, LOC104225887, LOC104233609, LOC104211819, LOC104226368, LOC104241781, LOC104223225, LOC104237321, LOC104223655, LOC104229464, LOC104242728, LOC104245060, LOC104237010, LOC104218888,
LOC104221516, LOC104236730, LOC104221059, TRNAY-GUA, LOC104242087, LOC104216797, LOC104229053, LOC104239381, LOC104232587, LOC104235560, LOC104214301, LOC104241812, LOC104244494, LOC104223033, LOC104232703, LOC104214540, LOC104237255, LOC104249329, LOC104246420, LOC104225868, LOC104211100, LOC104249470, LOC104237270, LOC104242061, LOC104229317,
LOC104244928, LOC104240425, LOC104215980, LOC104235700, LOC104242162, LOC104248619, LOC104222781, LOC104223844, LOC104227507, LOC104243096, LOC104245766, LOC104239224, LOC104229569, LOC104218562, LOC104212227, LOC104242153, LOC104246225, LOC104220668, LOC104241917, LOC104246452, LOC104214194, LOC104211579, LOC104216725, LOC104242793, LOC104240635,
LOC104225190, LOC104247106, LOC104235624, LOC104238720, LOC104214907, LOC104210952, LOC104246319, LOC104226637, LOC104236419, LOC104211311, LOC104244703, LOC104247943, LOC104220270, LOC104239590, LOC104245959, LOC104244261, LOC104231904, LOC104245839, LOC104224445, NisyCp111, LOC104213162, LOC104236598, LOC104249741, LOC104213732, LOC104228146,
LOC104213739, LOC104210703, LOC104223717, LOC104222761, LOC104241043, LOC104226134, LOC104213174, LOC104245971, LOC104240624, LOC104225574, LOC104213062, LOC104210451, LOC104216731, LOC104225644, LOC104213974, LOC104240802, LOC104215631, LOC104216818, LOC104248204, LOC104219008, LOC104240968, LOC104219072, LOC104233491, LOC104241103, LOC104241600,
LOC104223349, LOC104227247, LOC104223211, LOC104232544, rpl32, LOC104246911, LOC104245087, LOC104240520, LOC104249717, LOC104242918, LOC104241817, LOC104229389, LOC104216084, LOC104241456, LOC104245119, LOC104231508, LOC104247947, LOC104222910, LOC104223719, LOC104217587, LOC104233861, LOC104244089, LOC104230075, LOC104231958, LOC104216659,
LOC104244113, LOC104224106, LOC104241174, LOC104243381, LOC104220778, LOC104220436, LOC104238917, LOC104224898, LOC104243309, LOC104246106, LOC104238791, LOC104217302, LOC104220579, LOC104235561, LOC104245693, LOC104234499, LOC104224472, LOC104241098, LOC104216716, LOC104223841, LOC104238953, LOC104215829, LOC104229369, LOC104218994, LOC104228958,
TRNAK-UUU, LOC104215876, LOC104223990, LOC104237358, LOC104243889, LOC104211464, LOC104234816, LOC104216769, LOC104245126, LOC104211855, LOC104210588, LOC104229847, LOC104237782, LOC104241867, LOC104243497, LOC104242650, LOC104235892, LOC104233536, LOC104248554, LOC104236415, LOC104213346, LOC104235735, LOC104229879, LOC104249099, LOC104223448,
LOC104240674, LOC104247848, LOC104234833, LOC104222667, LOC104235491, LOC104221095, LOC104242436, LOC104222065, LOC104240862, LOC104215648, LOC104219276, LOC104220818, LOC104245072, LOC104247159, LOC104243300, LOC104224136, LOC104217876, LOC104247797, LOC104244375, LOC104240644, LOC104220662, LOC104233460, LOC104225256, LOC104217428, LOC104233276,
LOC104222841, LOC104243796, LOC104230719, LOC104210481, LOC104222554, LOC104246367, LOC104241136, LOC104226995, LOC104232230, LOC104225194, LOC104244579, LOC104221642, LOC104244086, LOC104223319, LOC104226924, LOC104237996, LOC104246896, LOC104224910, LOC104239238, LOC104239366, LOC104225595, LOC104230799, LOC104240938, LOC104229280, LOC104213228,
LOC104226076, LOC104223165, LOC104216177, LOC104234551, LOC104236073, LOC104226987, LOC104223884, LOC104232816, LOC104210231, LOC104238862, LOC104223036, LOC104248590, LOC104210215, LOC104210383, LOC104211160, LOC104215329, LOC104244751, LOC104237664, LOC104247770, LOC104226598, LOC104230862, LOC104214138, LOC104223604, LOC104245715, LOC104240841,
LOC104210213, LOC104216946, LOC104219284, LOC104214175, LOC104217146, LOC104214462, LOC104241811, LOC104247031, LOC104239770, LOC104226649, LOC104223739, LOC104218408, LOC104249402, LOC104217415, LOC104235802, LOC104216519, LOC104210388, LOC104229875, LOC104218891, LOC104242246, LOC104224019, LOC104232254, LOC104223698, LOC104250079, LOC104216759,
LOC104245725, LOC104211955, LOC104223663, LOC104235060, LOC104217350, LOC104223646, LOC104238764, LOC104241551, LOC104230760, LOC104236753, LOC104248881, LOC104246648, LOC104224159, LOC104247951, LOC104226349, LOC104238708, LOC104229315, LOC104219226, LOC104212865, LOC104248170, LOC104224887, LOC104248113, LOC104231448, LOC104215622, LOC104221758,
LOC104225787, LOC104244238, LOC104215041, LOC104215741, LOC104227381, LOC104233631, LOC104217709, LOC104235057, LOC104211793, LOC104236852, LOC104249092, LOC104247785, NisyCp082, LOC104246030, LOC104212891, LOC104245763, LOC104239784, LOC104226752, LOC104227031, LOC104235129, LOC104231425, LOC104249536, LOC104246170, LOC104247151, LOC104239017,
LOC104213999, LOC104236670, LOC104230380, LOC104214790, LOC104243305, LOC104242625, LOC104233246, LOC104248052, LOC104233518, LOC104239252, LOC104211634, TRNAP-AGG, LOC104238803, LOC104234544, LOC104214278, LOC104238787, LOC104222084, LOC104244519, LOC104240281, LOC104219092, LOC104237877, LOC104237272, LOC104212828, LOC104230136, LOC104235093,
LOC104248272, LOC104247247, LOC104218315, LOC104247569, LOC104240432, LOC104228371, LOC104222408, LOC104221015, LOC104235418, LOC104219147, LOC104214747, LOC104237050, LOC104218084, LOC104218459, LOC104236879, LOC104247183, LOC104210598, LOC104229499, LOC104246034, LOC104248276, LOC104212010, LOC104245663, LOC104238827, LOC104210083, LOC104233592,
LOC104225017, LOC104230133, LOC104247764, LOC104233820, LOC104214044, LOC104249499, LOC104230261, LOC104237068, LOC104233443, LOC104220906, LOC104239905, LOC104220604, LOC104248600, LOC104224889, LOC104230464, LOC104229311, LOC104247603, LOC104237758, LOC104223956, LOC104247161, LOC104212730, LOC104243831, LOC104248650, LOC104214371, LOC104237497,
LOC104218425, LOC104212630, LOC104249196, LOC104231061, LOC104210466, LOC104238986, LOC104225448, LOC104227117, LOC104210433, LOC104238263, LOC104237654, LOC104210599, LOC104239245, LOC104213313, LOC104244635, LOC104219009, LOC104216250, LOC104212558, LOC104211436, LOC104218049, LOC104210879, LOC104219615, TRNAA-UGC, LOC104234073, LOC104216089,
LOC104215019, LOC104248031, LOC104213080, LOC104241881, LOC104250172, LOC104247677, LOC104244929, LOC104221050, LOC104236835, LOC104211414, LOC104247586, LOC104241474, LOC104217023, LOC104210393, LOC104232700, LOC104218331, LOC104215604, LOC104218017, LOC104223262, LOC104229676, LOC104218274, LOC104226571, LOC104233926, LOC104213213, LOC104223678,
LOC104237774, LOC104243445, LOC104229979, LOC104236728, LOC104236985, LOC104223453, LOC104245447, LOC104213724, LOC104237319, LOC104224230, LOC104224322, LOC104245499, LOC104246054, LOC104224903, LOC104216461, LOC104216627, LOC104244207, LOC104211605, LOC104214080, LOC104237876, LOC104217792, LOC104216738, LOC104239962, LOC104248036, LOC104216943,
LOC104244820, LOC104228088, LOC104243864, LOC104231389, LOC104226550, LOC104239223, LOC104247295, LOC104215700, LOC104237711, LOC104211304, LOC104221635, LOC104216379, LOC104215821, LOC104212719, LOC104211227, LOC104210854, LOC104236608, LOC104244363, LOC104215557, LOC104235152, LOC104222381, LOC104236018, LOC104223357, LOC104233654, LOC104236031,
LOC104217062, LOC104246339, LOC104225867, LOC104212368, LOC104215010, LOC104229379, LOC104226470, LOC104240208, LOC104234953, LOC104240262, LOC104247925, LOC104225795, LOC104240102, LOC104218857, LOC104233481, LOC104215333, LOC104222242, LOC104225009, LOC104220931, LOC104210163, LOC104228299, LOC104231673, LOC104233616, LOC104240799, LOC104231825,
LOC104246724, LOC104228930, LOC104235298, LOC104240407, LOC104237925, LOC104222643, LOC104240033, LOC104232344, LOC104233934, LOC104230393, LOC104247376, LOC104234638, LOC104217859, LOC104230491, LOC104243798, LOC104244920, LOC104243116, LOC104245534, LOC104243020, LOC104234686, LOC104225203, LOC104220461, LOC104242077, LOC104219514, LOC104217048,
LOC104229399, LOC104246962, LOC104224591, LOC104221387, LOC104248732, LOC104217474, LOC104231205, LOC104239538, LOC104240732, LOC104228391, LOC104238825, LOC104233860, LOC104228749, LOC104228922, LOC104241347, LOC104217940, LOC104233508, LOC104224590, LOC104214562, LOC104240762, LOC104214664, LOC104238473, LOC104211159, LOC104220937, LOC104217784,
LOC104236901, LOC104210930, LOC104213437, LOC104231823, LOC104222664, LOC104242287, LOC104227039, LOC104236853, LOC104213366, LOC104222096, LOC104230390, LOC104210446, LOC104230053, LOC104216497, LOC104220960, LOC104238121, LOC104228097, LOC104236851, LOC104212594, LOC104219570, LOC104237778, LOC104227733, LOC104232973, LOC104227345, LOC104244344,
LOC104213743, LOC104245118, LOC104239831, LOC104223733, LOC104210813, LOC104249601, LOC104227127, LOC104224640, LOC104220224, LOC104248875, LOC104220957, LOC104234742, LOC104218937, LOC104247667, LOC104210193, LOC104228235, LOC104242778, LOC104235764, LOC104221250, LOC104226336, LOC104247110, LOC104224098, LOC104232539, LOC104231930, LOC104242741,
LOC104226388, LOC104229488, LOC104210563, LOC104236039, LOC104227675, LOC104220375, LOC104233261, LOC104244161, LOC104230122, LOC104215095, LOC104219048, LOC104244202, LOC104227528, LOC104229116, LOC104224095, LOC104239618, LOC104234584, LOC104218335, LOC104215327, LOC104233777, LOC104232452, LOC104220358, LOC104241069, LOC104216832, LOC104230283,
LOC104236908, LOC104229440, LOC104221135, LOC104235278, LOC104238851, LOC104237166, LOC104238315, LOC104243373, LOC104249446, LOC104228154, LOC104211090, LOC104241539, LOC104239896, LOC104241573, LOC104227775, LOC104211019, LOC104212474, LOC104216529, LOC104239719, LOC104221857, LOC104224663, LOC104221523, LOC104214812, LOC104244987, LOC104221885,
LOC104217676, LOC104226582, LOC104240249, LOC104222825, LOC104223426, LOC104240657, LOC104214931, LOC104246031, LOC104214463, LOC104223452, LOC104213246, LOC104224196, LOC104236685, LOC104237376, LOC104235354, LOC104215861, LOC104233194, LOC104221782, LOC104248970, LOC104211325, LOC104222695, LOC104229542, LOC104240619, LOC104222212, LOC104232778,
LOC104223752, LOC104228393, LOC104222050, LOC104211245, LOC104218191, LOC104234785, LOC104246033, LOC104220532, LOC104226378, LOC104241399, LOC104242240, LOC104247858, LOC104214478, LOC104210164, LOC104228471, LOC104241661, LOC104249077, LOC104210014, LOC104239072, LOC104210356, LOC104210250, TRNAK-CUU, LOC104213621, LOC104246037, LOC104214721,
LOC104233751, LOC104228190, LOC104236460, LOC104221404, LOC104228625, LOC104221005, LOC104247052, LOC104223864, LOC104215724, LOC104217830, LOC104243845, TRNAH-GUG, LOC104220241, LOC104247044, LOC104228003, LOC104241745, LOC104222866, LOC104216206, LOC104214728, LOC104245255, LOC104246636, LOC104237059, LOC104212284, LOC104213818, LOC104237509,
LOC104238601, LOC104233144, LOC104220750, LOC104211021, LOC104220404, LOC104248675, LOC104219842, LOC104223920, LOC104211456, LOC104246109, LOC104228489, LOC104231346, LOC104244599, LOC104229284, LOC104239446, LOC104215242, LOC104242528, LOC104236233, LOC104232526, LOC104225754, LOC104213929, LOC104220976, LOC104229394, LOC104243244, LOC104213152,
LOC104228942, LOC104244234, LOC104230318, TRNAF-GAA, LOC104226119, LOC104244301, LOC104239011, LOC104218510, LOC104246498, LOC104245679, LOC104221968, LOC104232857, LOC104232340, LOC104247283, LOC104241976, LOC104214149, LOC104219431, LOC104236671, LOC104242160, LOC104219498, LOC104231033, LOC104222803, LOC104242169, LOC104225457, LOC104240158,
LOC104231400, LOC104215800, LOC104243665, LOC104214519, LOC104222762, rpl33, LOC104220637, LOC104221282, LOC104229216, LOC104244041, LOC104235247, LOC104220691, LOC104228069, LOC104227725, LOC104232317, LOC104242417, LOC104223086, LOC104212173, LOC104228283, LOC104232115, LOC104237564, TRNAD-GUC, LOC104239217, LOC104239317, LOC104242534,
LOC104223009, LOC104222092, LOC104222460, LOC104227251, LOC104224417, LOC104222486, LOC104231497, LOC104224347
